TGF-beta signaling pathway - Arvicanthis niloticus (African grass rat)
KEGG pathway anu04350
Organism: Arvicanthis niloticus (African grass rat) (Eukaryotes > Animals > Mammals > Rodents)
Derived from the reference map by orthology, which does not show that the pathway is active here.
Class: Environmental Information Processing > Signal transduction

## Interactions and regulation (reference wiring, genes placed by orthology)
* Key: -> activation, -| inhibition, => induced expression, =| repressed expression, --- binding, -+- dissociation, ..> indirect effect, -/- lost interaction, ... state change.
* Bmp2/Bmp4/Bmp6 -> Bmpr1a/Bmpr1b/Acvr1
* Bmpr1a/Bmpr1b/Acvr1 -> Smad1/Smad5/Smad9 (phosphorylation)
* Bmpr1a/Bmpr1b/Acvr1 --- Bmpr2/Acvr2a; the complex of Hjv + Neo1
* Inhbb -> Bmpr1a/Bmpr1b/Acvr1
* the complex of Smad4 + Smad1/Smad5/Smad9 => Hamp
* Fe3+ -> Tfrc
* Tfrc -> the complex of Tfr2 + Hfe
* the complex of Tfr2 + Hfe --- Hjv
* Neo1 --- Hjv
* Rgma/Rgmb --- Bmpr1a/Bmpr1b/Acvr1
* Smad1/Smad5/Smad9 -> Smad4
* Hfe --- Tfr2
* Grem1/Grem2 -| Bmp2 group (Bmp2, Bmp4, Bmp5, Bmp6, Bmp7, Bmp8a, Gdf5, Gdf6, Gdf7, Amh, 117709096 [BMP8])
* Bmp2 group -> Bmpr2/Amhr2
* Nbl1 -| Bmp2 group
* Chrd -| Bmp2 group
* Bmp2/Bmp4 -> Bmpr1a/Bmpr1b/Acvr1
* Nog -| Bmp2 group
* Bambi -| Bmpr1a/Bmpr1b/Acvr1
* the complex of Smad4 + Smad1/Smad5/Smad9 => Id1 group (Id1, Id2, Id3, Id4)
* Mapk3/Mapk1 -| Smad1/Smad5/Smad9; Smad2/Smad3
* Smad2/Smad3 -> Smad4
* Tmem53 -| Smad1/Smad5/Smad9
* Lemd3 -| Smad1/Smad5/Smad9; Smad2/Smad3
* Thbs1 -| Ltbp1
* Ltbp1 -| Tgfb1/Tgfb2/Tgfb3
* Tgfb1/Tgfb2/Tgfb3 -> Tgfbr2
* Tgfbr2 -> Rhoa/117715446 [RHOA]; Ppp2r1b group (Ppp2r1b, Ppp2r1a, Ppp2ca, Ppp2cb)
* Ppp2r1b group -> Rps6kb1/Rps6kb2 (dephosphorylation)
* Rhoa/117715446 [RHOA] -> Rock1
* Dcn -| Tgfb1/Tgfb2/Tgfb3
* Ifng -> Smad6 (indirect effect)
* Smad6 -| Smad2/Smad3; Smad1/Smad5/Smad9
* Smad6 --- Smurf1/Smurf2
* Smurf1/Smurf2 -| the complex of Tgfbr2 + Tgfbr1
* Tnf -> Smad6 (indirect effect)
* Bambi -| Tgfbr1
* Tgfbr1 -> Smad2/Smad3 (phosphorylation)
* Zfyve9/Zfyve16 -+- Smad2/Smad3
* the complex of Smad4 + Smad2/Smad3 -> the complex of Tfdp1 + E2f5/E2f4 + Rbl1
* the complex of Tfdp1 + E2f5/E2f4 + Rbl1 =| Myc group (Myc, 117695826 [MYC], 117695848 [MYC], 117696009 [MYC], 143437312 [MYC], 143437314 [MYC])
* Myc group -| Cdkn2b
* the complex of Skp1 + Cul1 + Rbx1 -| Smad2/Smad3
* Ski --- the complex of Ncor1 + Skil + Hdac1/Hdac2 + Sin3a
* the complex of Ski + Ncor1 + Skil + Hdac1/Hdac2 + Sin3a -| Smad4
* Fmod -| Tgfb1/Tgfb2/Tgfb3
* Emp3 --- Tgfbr2
* Lrrc32/Nrros -> Tgfb1/Tgfb2/Tgfb3 (binding/association)
* Tgif1/Tgif2 -| Smad2/Smad3
* the complex of Sp1 + Crebbp/Ep300 => Cdkn2b
* Fst -| Inhba group (Inhba, Inhbb, Inhbc, Inhbe)
* Inhba group -> Acvr2a/Acvr2b
* Inhba group -| Tgfb1/Tgfb2/Tgfb3; Nodal
* Nodal -> Acvr2a/Acvr2b
* 117721902 [LEFTY]/117721920 [LEFTY] -| Tgfb1/Tgfb2/Tgfb3; Nodal
* Igsf1 -| Acvr1/Acvr1b
* Acvr1/Acvr1b -> Smad2/Smad3 (phosphorylation)
* Bambi -| Acvr1/Acvr1b
* Acvr1b/Acvr1c -> Smad2/Smad3 (phosphorylation)
* the complex of Smad4 + Smad2/Smad3 => Pitx2

## Genes
* Skp1 (117710775): S-phase kinase-associated protein 1 [K03094]
* Tnf (117724681): tumor necrosis factor isoform X1 [K03156]
* Cul1 (117720943): cullin-1 [K03347]
* Ppp2r1b (117699505): serine/threonine-protein phosphatase 2A 65 kDa regulatory subunit A beta isoform isoform X1 [K03456]
* Ppp2r1a (117700879): serine/threonine-protein phosphatase 2A 65 kDa regulatory subunit A alpha isoform [K03456]
* Ppp2r1b (143439183): serine/threonine-protein phosphatase 2A regulatory subunit A [K03456]
* Ppp2r1a (143440954): serine/threonine-protein phosphatase 2A regulatory subunit A [K03456]
* Rbx1 (117719097): E3 ubiquitin-protein ligase RBX1 [K03868; EC 2.3.2.32]
* Mapk3 (117693439): mitogen-activated protein kinase 3 [K04371; EC 2.7.11.24]
* Mapk1 (117717711): mitogen-activated protein kinase 1 [K04371; EC 2.7.11.24]
* 117695826: Myc proto-oncogene protein [K04377]
* 117695848: Myc proto-oncogene protein [K04377]
* 117696009: myc proto-oncogene protein-like [K04377]
* Myc (117719150): myc proto-oncogene protein [K04377]
* 143437312: myc proto-oncogene protein-like [K04377]
* 143437314: myc proto-oncogene protein-like [K04377]
* Ppp2ca (117709998): serine/threonine-protein phosphatase 2A catalytic subunit alpha isoform [K04382; EC 3.1.3.16]
* Ppp2cb (117721629): serine/threonine-protein phosphatase 2A catalytic subunit beta isoform [K04382; EC 3.1.3.16]
* Tgfbr2 (117693333): TGF-beta receptor type-2 isoform X1 [K04388; EC 2.7.11.30]
* Crebbp (117710697): CREB-binding protein isoform X1 [K04498; EC 2.3.1.48]
* Ep300 (117718741): histone acetyltransferase p300 isoform X1 [K04498; EC 2.3.1.48]
* Smad2 (117719725): mothers against decapentaplegic homolog 2 isoform X1 [K04500]
* Smad4 (117719590): mothers against decapentaplegic homolog 4 [K04501]
* 117715446: Ras homolog gene family, member A [K04513]
* Rhoa (117725075): transforming protein RhoA [K04513]
* Rock1 (117719597): rho-associated protein kinase 1 isoform X1 [K04514; EC 2.7.11.39]
* Ncor1 (117712009): nuclear receptor corepressor 1 isoform X1 [K04650]
* Chrd (117718184): chordin [K04657]
* Nog (117709886): noggin [K04658]
* Dcn (143436120): decorin [K04660]
* Fst (117724011): follistatin [K04661]
* Bmp4 (117706351): bone morphogenetic protein 4 [K04662]
* Bmp5 (117712808): bone morphogenetic protein 5 [K04663]
* Gdf5 (117703824): growth differentiation factor 5 [K04664]
* Amh (143435821): anti-mullerian hormone [K04665]
* Nodal (117724857): nodal [K04666]
* Inhba (117714043): inhibin beta A chain [K04667]
* 117721902: left-right determination factor 2 [K04668]
* 117721920: left-right determination factor 1 [K04668]
* Acvr2a (117703021): activin receptor type-2A isoform X1 [K04670; EC 2.7.11.30]
* Bmpr2 (117706127): bone morphogenetic protein receptor type-2 isoform X1 [K04671; EC 2.7.11.30]
* Amhr2 (117719152): anti-Muellerian hormone type-2 receptor [K04672; EC 2.7.11.30]
* Bmpr1a (117705188): bone morphogenetic protein receptor type-1A [K04673; EC 2.7.11.30]
* Tgfbr1 (117708549): TGF-beta receptor type-1 isoform X1 [K04674; EC 2.7.11.30]
* Acvr1 (117703658): activin receptor type-1 [K04675; EC 2.7.11.30]
* Smad1 (117723113): mothers against decapentaplegic homolog 1 [K04676]
* Smad6 (143439398): mothers against decapentaplegic homolog 6 [K04677]
* Smurf1 (117697919): E3 ubiquitin-protein ligase SMURF1 isoform X1 [K04678; EC 2.3.2.26]
* Smurf2 (117710472): E3 ubiquitin-protein ligase SMURF2 isoform X2 [K04678; EC 2.3.2.26]
* Smurf1 (143438108): E3 ubiquitin-protein ligase SMURF1 isoform X1 [K04678; EC 2.3.2.26]
* Zfyve9 (117708276): MAD, mothers against decapentaplegic interacting protein [K04679]
* Zfyve16 (143440386): MAD, mothers against decapentaplegic interacting protein [K04679]
* Id1 (117703531): DNA-binding protein inhibitor ID-1 isoform X1 [K04680]
* Rbl1 (117704483): retinoblastoma-like protein 1 [K04681]
* E2f5 (117718954): transcription factor E2F5 isoform X1 [K04682]
* E2f4 (117723108): transcription factor E2F4 isoform X2 [K04682]
* Tfdp1 (117721563): transcription factor Dp-1 isoform X1 [K04683]
* Sp1 (117718542): transcription factor Sp1 isoform X1 [K04684]
* Cdkn2b (117709603): cyclin-dependent kinase 4 inhibitor B [K04685]
* Pitx2 (117707620): pituitary homeobox 2 isoform X1 [K04686]
* Ifng (117696651): interferon gamma [K04687]
* Ifng (143435727): interferon gamma [K04687]
* Rps6kb1 (117710017): ribosomal protein S6 kinase beta-1 isoform X1 [K04688; EC 2.7.11.1]
* Rps6kb2 (117714029): ribosomal protein S6 kinase beta-2 isoform X1 [K04688; EC 2.7.11.1]
* Hdac1 (117709000): histone deacetylase 1 [K06067; EC 3.5.1.98]
* Hdac2 (117724593): histone deacetylase 2 [K06067; EC 3.5.1.98]
* Tfrc (117717751): transferrin receptor protein 1 [K06503]
* Neo1 (117699017): neogenin [K06766]
* Fbn1 (117703980): fibrillin 1 [K06825]
* Rgmb (117700170): RGM domain family member B [K06847]
* Fmod (117716306): fibromodulin [K08121]
* Bambi (117713463): BMP and activin membrane-bound inhibitor [K10162]
* Sin3a (117699213): paired amphipathic helix protein Sin3a [K11644]
* Sin3a (143439359): paired amphipathic helix protein Sin3a [K11644]
* Tgfb1 (117713589): transforming growth factor beta-1 proprotein [K13375]
* Tgfb2 (117716112): transforming growth factor beta-2 proprotein isoform X1 [K13376]
* Tgfb3 (117697375): transforming growth factor beta-3 proprotein [K13377]
* Tgfb3 (143436945): transforming growth factor beta-3 [K13377]
* Acvr1b (117718646): activin receptor type-1B [K13567; EC 2.7.11.30]
* Acvr1c (117703639): activin receptor type-1C [K13568; EC 2.7.11.30]
* Bmpr1b (117707585): bone morphogenetic protein receptor type-1B isoform X1 [K13578; EC 2.7.11.30]
* Acvr2b (117693679): activin receptor type-2B isoform X3 [K13596; EC 2.7.11.30]
* Bmp6 (117713964): bone morphogenetic protein 6 [K16620]
* Bmp7 (117703924): bone morphogenetic protein 7 [K16621]
* Bmp8a (117709041): bone morphogenetic protein 8 [K16622]
* 117709096: bone morphogenetic protein 8 [K16622]
* Smad5 (117713586): mothers against decapentaplegic homolog 5 [K16790]
* Smad9 (117706560): mothers against decapentaplegic homolog 9 [K16791]
* Thbs1 (117704005): thrombospondin-1 isoform X1 [K16857]
* Id2 (117717268): DNA-binding protein inhibitor ID-2 [K17693]
* Id3 (117709594): DNA-binding protein inhibitor ID-3 [K17694]
* Id4 (117713829): DNA-binding protein inhibitor ID-4 [K17695]
* Skil (117706884): Ski-like protein [K18499]
* Tgif1 (117693529): homeobox protein TGIF1 isoform X1 [K19383]
* Lemd3 (117696643): inner nuclear membrane protein Man1 [K19410]
* Tgif2 (117704541): homeobox protein TGIF2 [K19553]
* Nbl1 (117709264): neuroblastoma suppressor of tumorigenicity 1 [K19558]
* Ltbp1 (117716894): latent transforming growth factor beta binding protein 1 [K19559]
* Gdf6 (117698722): growth/differentiation factor 6 [K20012]
* Gdf6 (143438549): growth differentiation factor 6 [K20012]
* Gdf7 (117717277): growth differentiation factor 7 [K20013]
* Bmp2 (117704668): bone morphogenetic protein 2 [K21283]
* Inhbb (117716573): inhibin beta B chain [K22687]
* Inhbc (117696150): inhibin beta C chain [K22688]
* Inhbc (143436310): inhibin beta C chain [K22688]
* Inhbe (143436311): inhibin beta E chain [K22689]
* Rgma (117711607): repulsive guidance molecule A [K23096]
* Hjv (117707031): hemojuvelin [K23100]
* Hamp (117697091): hepcidin [K23106]
* Grem1 (117702610): gremlin [K23318]
* Grem2 (117721976): gremlin [K23318]
* Thsd4 (117699031): thrombospondin type-1 domain-containing protein 4 [K23377]
* Smad3 (117699022): mothers against decapentaplegic homolog 3 isoform X1 [K23605]
* Smad3 (143439397): mothers against decapentaplegic homolog 3 [K23605]
* Tfr2 (143437956): transferrin receptor protein 2 [K23910]
* Igsf1 (117694819): immunoglobulin superfamily member 1 [K26168]
* Emp3 (117710534): epithelial membrane protein 3 [K26257]
* Lrrc32 (117723493): transforming growth factor beta activator LRRC32 [K26316]
* Nrros (117717872): transforming growth factor beta activator LRRC33 [K26317]
* Ski (117708560): Ski oncogene [K26503]
* Hfe (117714293): hereditary hemochromatosis protein [K26535]
* Tmem53 (117708822): transmembrane protein 53 [K28359]
